Organism: Planifilum fimeticola. Proteins placed by automatic annotation (unreviewed entries).

Sub-pathway: IMP from hypoxanthine
Step 1 of 1: hypoxanthine phosphoribosyltransferase (EC 2.4.2.8). Genes: CLV97_11932 (A0A2T0LCV5)
  IMP + diphosphate = hypoxanthine + 5-phospho-alpha-D-ribose 1-diphosphate [RHEA:17973]
  GMP + diphosphate = guanine + 5-phospho-alpha-D-ribose 1-diphosphate [RHEA:25424]

Pathway: IMP biosynthesis via salvage pathway (purine metabolism) in Planifilum fimeticola.
